One carbon pool by folate - Haemophilus aegyptius
KEGG pathway haeg00670
Organism: Haemophilus aegyptius (Prokaryotes > Bacteria > other Gammaproteobacteria > Haemophilus)
Derived from the reference map by orthology, which does not show that the pathway is active here.
Class: Metabolism > Metabolism of cofactors and vitamins

C1-unit interconversion, prokaryotes (module M00140, partly present)
1) Tetrahydrofolate <=> 5,10-Methylenetetrahydrofolate. 5,10-Methylenetetrahydrofolate + Glycine + H2O <=> Tetrahydrofolate + L-Serine (R00945, EC 2.1.2.1). Catalysed by glycine hydroxymethyltransferase: glyA (NCTC8502_00113).
2) 5,10-Methylenetetrahydrofolate <=> 5,10-Methenyltetrahydrofolate. 5,10-Methylenetetrahydrofolate + NADP+ <=> 5,10-Methenyltetrahydrofolate + NADPH (R01220, EC 1.5.1.5). Catalysed by methylenetetrahydrofolate dehydrogenase (NADP+) / methenyltetrahydrofolate cyclohydrolase: folD (NCTC8502_00357).
3) 5,10-Methenyltetrahydrofolate <=> 10-Formyltetrahydrofolate. 5,10-Methenyltetrahydrofolate + H2O <=> 10-Formyltetrahydrofolate + H+ (R01655, EC 3.5.4.9). Catalysed by methylenetetrahydrofolate dehydrogenase (NADP+) / methenyltetrahydrofolate cyclohydrolase: folD.
4) 10-Formyltetrahydrofolate <=> Tetrahydrofolate. Reaction R00943. No gene is listed for this step.

Further reactions
  5,10-Methylenetetrahydrofolate <=> Dihydrofolate. dUMP + 5,10-Methylenetetrahydrofolate <=> Dihydrofolate + dTMP (R02101, EC 2.1.1.45). Catalysed by thymidylate synthase: thyA (NCTC8502_00097).
  Dihydrofolate <=> Tetrahydrofolate. Tetrahydrofolate + NAD+ <=> Dihydrofolate + NADH + H+ (R00936, EC 1.5.1.3). Catalysed by dihydrofolate reductase: folA (NCTC8502_00102).
  Dihydrofolate <=> Tetrahydrofolate. Tetrahydrofolate + NADP+ <=> Dihydrofolate + NADPH + H+ (R00939, EC 1.5.1.3). Catalysed by dihydrofolate reductase: folA.
  5,10-Methylenetetrahydrofolate => 5-Methyltetrahydrofolate. 5-Methyltetrahydrofolate + NAD+ <=> 5,10-Methylenetetrahydrofolate + NADH + H+ (R07168, EC 1.5.1.54). Catalysed by methylenetetrahydrofolate reductase (NADH): metF (NCTC8502_01655).
  Folinic acid => 5,10-Methenyltetrahydrofolate. ATP + Folinic acid + H+ <=> ADP + Orthophosphate + 5,10-Methenyltetrahydrofolate (R02301, EC 6.3.3.2). Catalysed by 5-formyltetrahydrofolate cyclo-ligase: NCTC8502_00146.
  10-Formyltetrahydrofolate => Tetrahydrofolate. 10-Formyltetrahydrofolate + H2O <=> Formate + Tetrahydrofolate (R00944, EC 3.5.1.10). Catalysed by formyltetrahydrofolate deformylase: purU (NCTC8502_01409).
  10-Formyltetrahydrofolate => Tetrahydrofolate. L-Methionyl-tRNA + 10-Formyltetrahydrofolate <=> Tetrahydrofolate + N-Formylmethionyl-tRNA (R03940, EC 2.1.2.9). Catalysed by methionyl-tRNA formyltransferase: fmt (NCTC8502_00484).
  10-Formyltetrahydrofolate <=> Tetrahydrofolate. 10-Formyltetrahydrofolate + 1-(5'-Phosphoribosyl)-5-amino-4-imidazolecarboxamide <=> Tetrahydrofolate + 1-(5'-Phosphoribosyl)-5-formamido-4-imidazolecarboxamide (R04560, EC 2.1.2.3). Catalysed by phosphoribosylaminoimidazolecarboxamide formyltransferase / IMP cyclohydrolase: purH (NCTC8502_00115).
  Folate => Tetrahydrofolate. Tetrahydrofolate + 2 NAD+ <=> Folate + 2 NADH + 2 H+ (R00937, EC 1.5.1.3). Catalysed by dihydrofolate reductase: folA.
  Folate => Tetrahydrofolate. Tetrahydrofolate + 2 NADP+ <=> Folate + 2 NADPH + 2 H+ (R00940, EC 1.5.1.3). Catalysed by dihydrofolate reductase: folA.
  Folate <=> Dihydrofolate. Dihydrofolate + NAD+ <=> Folate + NADH + H+ (R02235, EC 1.5.1.3). Catalysed by dihydrofolate reductase: folA.
  Folate <=> Dihydrofolate. Dihydrofolate + NADP+ <=> Folate + NADPH + H+ (R02236, EC 1.5.1.3). Catalysed by dihydrofolate reductase: folA.

Modules complete in this genome
  Tetrahydrofolate biosynthesis, GTP => THF (M00126)
